EIF5A hypusination in Haemonchus contortus

Class: Protein modification. Proteins placed by automatic annotation (unreviewed entries).

Member: deoxyhypusine monooxygenase (EC 1.14.99.29). Genes: W6NAY6
  [eIF5A protein]-deoxyhypusine + AH2 + O2 = [eIF5A protein]-hypusine + A + H2O [RHEA:14101]
